Pathway: Aminoacyl-tRNA biosynthesis - Kiritimatiella glycovorans
KEGG pathway vbl00970
Organism: Kiritimatiella glycovorans (Prokaryotes > Bacteria > Kiritimatiellota > Kiritimatiella)
Projected from a reference pathway through KEGG orthologs, so not all of it need apply to this organism.
Class: Genetic Information Processing > Translation

[Reactions]
L-Tyrosine => L-Tyrosyl-tRNA(Tyr). ATP + L-Tyrosine + tRNA(Tyr) <=> AMP + Diphosphate + L-Tyrosyl-tRNA(Tyr) (R02918, EC 6.1.1.1). Catalysed by tyrosyl-tRNA synthetase: tyrS (L21SP4_00505).
L-Alanine => L-Alanyl-tRNA. ATP + L-Alanine + tRNA(Ala) <=> AMP + Diphosphate + L-Alanyl-tRNA (R03038, EC 6.1.1.7). Catalysed by alanyl-tRNA synthetase: alaS (L21SP4_00026).
L-Arginine => L-Arginyl-tRNA(Arg). ATP + L-Arginine + tRNA(Arg) <=> AMP + Diphosphate + L-Arginyl-tRNA(Arg) (R03646, EC 6.1.1.19). Catalysed by arginyl-tRNA synthetase: argS_1 (L21SP4_00984), argS_2 (L21SP4_01973).
L-Asparaginyl-tRNA(Asn) => L-Aspartyl-tRNA(Asn). L-Asparaginyl-tRNA(Asn) + L-Glutamate + Orthophosphate + ADP <=> L-Aspartyl-tRNA(Asn) + L-Glutamine + ATP + H2O (R04212, EC 6.3.5.6). Catalysed by aspartyl-tRNA(Asn)/glutamyl-tRNA(Gln) amidotransferase subunit A: gatA (L21SP4_02088); aspartyl-tRNA(Asn)/glutamyl-tRNA(Gln) amidotransferase subunit B: gatB (L21SP4_02089).
L-Cysteine => L-Cysteinyl-tRNA(Cys). ATP + L-Cysteine + tRNA(Cys) <=> AMP + Diphosphate + L-Cysteinyl-tRNA(Cys) (R03650, EC 6.1.1.16). Catalysed by cysteinyl-tRNA synthetase: cysS (L21SP4_01451).
L-Glutamine => Glutaminyl-tRNA. ATP + L-Glutamine + tRNA(Gln) <=> AMP + Diphosphate + Glutaminyl-tRNA (R03652, EC 6.1.1.18). Catalysed by glutaminyl-tRNA synthetase: glnS (L21SP4_00968).
Glutaminyl-tRNA => L-Glutamyl-tRNA(Gln). Glutaminyl-tRNA + L-Glutamate + Orthophosphate + ADP <=> L-Glutamyl-tRNA(Gln) + L-Glutamine + ATP + H2O (R03905, EC 6.3.5.7). Catalysed by aspartyl-tRNA(Asn)/glutamyl-tRNA(Gln) amidotransferase subunit A: gatA; aspartyl-tRNA(Asn)/glutamyl-tRNA(Gln) amidotransferase subunit B: gatB.
Glycine => Glycyl-tRNA(Gly). ATP + Glycine + tRNA(Gly) <=> AMP + Diphosphate + Glycyl-tRNA(Gly) (R03654, EC 6.1.1.14). Catalysed by glycyl-tRNA synthetase: glyQS (L21SP4_00457).
L-Histidine => L-Histidyl-tRNA(His). ATP + L-Histidine + tRNA(His) <=> AMP + Diphosphate + L-Histidyl-tRNA(His) (R03655, EC 6.1.1.21). Catalysed by histidyl-tRNA synthetase: hisS (L21SP4_01024).
L-Isoleucine => L-Isoleucyl-tRNA(Ile). ATP + L-Isoleucine + tRNA(Ile) <=> AMP + Diphosphate + L-Isoleucyl-tRNA(Ile) (R03656, EC 6.1.1.5). Catalysed by isoleucyl-tRNA synthetase: ileS (L21SP4_00863).
L-Leucine => L-Leucyl-tRNA. ATP + L-Leucine + tRNA(Leu) <=> AMP + Diphosphate + L-Leucyl-tRNA (R03657, EC 6.1.1.4). Catalysed by leucyl-tRNA synthetase: leuS (L21SP4_02219).
L-Lysine => L-Lysyl-tRNA. ATP + L-Lysine + tRNA(Lys) <=> AMP + Diphosphate + L-Lysyl-tRNA (R03658, EC 6.1.1.6). Catalysed by lysyl-tRNA synthetase, class II: lysS (L21SP4_01816).
L-Methionine => L-Methionyl-tRNA. ATP + L-Methionine + tRNA(Met) <=> AMP + Diphosphate + L-Methionyl-tRNA (R03659, EC 6.1.1.10). Catalysed by methionyl-tRNA synthetase: metG (L21SP4_01809).
L-Methionyl-tRNA + 10-Formyltetrahydrofolate <=> Tetrahydrofolate + N-Formylmethionyl-tRNA (R03940, EC 2.1.2.9). Catalysed by methionyl-tRNA formyltransferase: fmt (L21SP4_00169).
L-Phenylalanine => L-Phenylalanyl-tRNA(Phe). ATP + L-Phenylalanine + tRNA(Phe) <=> AMP + Diphosphate + L-Phenylalanyl-tRNA(Phe) (R03660, EC 6.1.1.20). Catalysed by phenylalanyl-tRNA synthetase alpha chain: pheS (L21SP4_00015); phenylalanyl-tRNA synthetase beta chain: pheT (L21SP4_00530).
L-Proline => L-Prolyl-tRNA(Pro). ATP + L-Proline + tRNA(Pro) <=> AMP + Diphosphate + L-Prolyl-tRNA(Pro) (R03661, EC 6.1.1.15). Catalysed by prolyl-tRNA synthetase: proS (L21SP4_01021).
L-Serine => L-Seryl-tRNA(Ser). ATP + L-Serine + tRNA(Ser) <=> AMP + Diphosphate + L-Seryl-tRNA(Ser) (R03662, EC 6.1.1.11). Catalysed by seryl-tRNA synthetase: serS (L21SP4_02486).
L-Threonine => L-Threonyl-tRNA(Thr). ATP + L-Threonine + tRNA(Thr) <=> AMP + Diphosphate + L-Threonyl-tRNA(Thr) (R03663, EC 6.1.1.3). Catalysed by threonyl-tRNA synthetase: thrS (L21SP4_02439).
L-Tryptophan => L-Tryptophanyl-tRNA(Trp). ATP + L-Tryptophan + tRNA(Trp) <=> AMP + Diphosphate + L-Tryptophanyl-tRNA(Trp) (R03664, EC 6.1.1.2). Catalysed by tryptophanyl-tRNA synthetase: trpS (L21SP4_01012).
L-Valine => L-Valyl-tRNA(Val). ATP + L-Valine + tRNA(Val) <=> AMP + Diphosphate + L-Valyl-tRNA(Val) (R03665, EC 6.1.1.9). Catalysed by valyl-tRNA synthetase: valS (L21SP4_01844).
L-Aspartate => L-Aspartyl-tRNA(Asp). tRNA(Asp) + L-Aspartate + ATP <=> L-Aspartyl-tRNA(Asp) + Diphosphate + AMP (R05577, EC 6.1.1.12). Catalysed by aspartyl-tRNA synthetase: aspS (L21SP4_01025).
L-Glutamate => L-Glutamyl-tRNA(Glu). tRNA(Glu) + L-Glutamate + ATP <=> L-Glutamyl-tRNA(Glu) + Diphosphate + AMP (R05578, EC 6.1.1.17). Catalysed by glutamyl-tRNA synthetase: gltX (L21SP4_00526).
L-Serine => L-Seryl-tRNA(Sec). ATP + L-Serine + tRNA(Sec) <=> AMP + Diphosphate + L-Seryl-tRNA(Sec) (R08218, EC 6.1.1.11). Catalysed by seryl-tRNA synthetase: serS.

[Other genes on the map]
L21SP4_01054: tRNA-Ala [K14218]
L21SP4_01866: tRNA-Ala [K14218]
L21SP4_00500: tRNA-Ala [K14218]
L21SP4_00796: tRNA-Arg [K14219]
L21SP4_01547: tRNA-Asn [K14220]
L21SP4_02027: tRNA-Asp [K14221]
L21SP4_01152: tRNA-Cys [K14222]
L21SP4_00003: tRNA-Gln [K14223]
L21SP4_01189: tRNA-Gln [K14223]
L21SP4_00982: tRNA-Gly [K14225]
L21SP4_00555: tRNA-Gly [K14225]
L21SP4_01044: tRNA-Gly [K14225]
L21SP4_00608: tRNA-His [K14226]
L21SP4_00501: tRNA-Ile [K14227]
L21SP4_01033: tRNA-Leu [K14228]
L21SP4_01399: tRNA-Leu [K14228]
L21SP4_01129: tRNA-Lys [K14229]
L21SP4_00260: tRNA-Lys [K14229]
L21SP4_00053: tRNA-Met [K14230]
L21SP4_00576: tRNA-Met [K14230]
L21SP4_02477: tRNA-Met [K14230]
L21SP4_00087: tRNA-Phe [K14231]
L21SP4_01070: tRNA-Pro [K14232]
L21SP4_00759: tRNA-Pro [K14232]
L21SP4_00134: tRNA-Pro [K14232]
L21SP4_02380: tRNA-Ser [K14233]
L21SP4_01051: tRNA-Thr [K14234]
L21SP4_01731: tRNA-Thr [K14234]
L21SP4_02143: tRNA-Thr [K14234]
L21SP4_01728: tRNA-Trp [K14235]
L21SP4_00950: tRNA-Tyr [K14236]
L21SP4_02115: tRNA-Val [K14237]
L21SP4_00959: tRNA-Val [K14237]
L21SP4_00230: tRNA-Val [K14237]
